L-arginine biosynthesis in Rhizobium gallicum bv. gallicum R602sp

Class: Amino-acid biosynthesis. Proteins placed by automatic annotation (unreviewed entries).

Sub-pathway: N(2)-acetyl-L-ornithine from L-glutamate
Step 1 of 4: amino-acid N-acetyltransferase (EC 2.3.1.1); glutamate N-acetyltransferase (EC 2.3.1.35). Genes: argJ (RGR602_CH03688, A0A0B4X4F2)
  L-glutamate + acetyl-CoA = N-acetyl-L-glutamate + CoA + H(+) [RHEA:24292]
  N(2)-acetyl-L-ornithine + L-glutamate = N-acetyl-L-glutamate + L-ornithine [RHEA:15349]
Step 2 of 4: acetylglutamate kinase (EC 2.7.2.8). Genes: argB (RGR602_CH00453, A0A0B4WZU9)
  N-acetyl-L-glutamate + ATP = N-acetyl-L-glutamyl 5-phosphate + ADP [RHEA:14629]
Step 3 of 4: N-acetyl-gamma-glutamyl-phosphate reductase (EC 1.2.1.38). Genes: argC (RGR602_CH01434, A0A0B4X222)
  N-acetyl-L-glutamate 5-semialdehyde + phosphate + NADP(+) = N-acetyl-L-glutamyl 5-phosphate + NADPH + H(+) [RHEA:21588]
Step 4 of 4: acetylornithine transaminase (EC 2.6.1.11). Genes: argD (RGR602_CH00548, A0A0B4WWF8)
  N(2)-acetyl-L-ornithine + 2-oxoglutarate = N-acetyl-L-glutamate 5-semialdehyde + L-glutamate [RHEA:18049]

Sub-pathway: carbamoyl phosphate from bicarbonate
Step 1 of 1: carbamoyl-phosphate synthase (glutamine-hydrolyzing) (EC 6.3.5.5). Genes: carA (RGR602_CH02605, A0A0B4X5Y7)
  hydrogencarbonate + L-glutamine + 2 ATP + H2O = carbamoyl phosphate + L-glutamate + 2 ADP + phosphate + 2 H(+) [RHEA:18633]
  L-glutamine + H2O = L-glutamate + NH4(+) [RHEA:15889]
Step 1 of 1: carbamoyl-phosphate synthase (glutamine-hydrolyzing) (EC 6.3.5.5); carbamoyl-phosphate synthase (ammonia) (EC 6.3.4.16). Genes: carB (RGR602_CH02614, A0A0B4X477)
  hydrogencarbonate + L-glutamine + 2 ATP + H2O = carbamoyl phosphate + L-glutamate + 2 ADP + phosphate + 2 H(+) [RHEA:18633]
  hydrogencarbonate + NH4(+) + 2 ATP = carbamoyl phosphate + 2 ADP + phosphate + 2 H(+) [RHEA:18029]

Sub-pathway: L-arginine from L-ornithine and carbamoyl phosphate
Step 2 of 3: argininosuccinate synthase (EC 6.3.4.5). Genes: argG (RGR602_CH03839, A0A0B4X937)
  L-citrulline + L-aspartate + ATP = 2-(N(omega)-L-arginino)succinate + AMP + diphosphate + H(+) [RHEA:10932]
Step 3 of 3: argininosuccinate lyase (EC 4.3.2.1). Genes: argH-1 (RGR602_CH03717, A0A0B4X931), argH-2 (RGR602_PB00322, A0A0B4X9Q0)
  2-(N(omega)-L-arginino)succinate = fumarate + L-arginine [RHEA:24020]
